Vesicle trafficking > post-Golgi trafficking > clathrin coated vesicle (CCV) machinery > AP-4 vacuole cargo adaptor complex > large subunit beta (AP4B)
Capsicum annuum, MapMan bin assignment (PLAZA 5.0)

Identifier: 22.3.1.5.2
Parent bin: Vesicle trafficking > post-Golgi trafficking > clathrin coated vesicle (CCV) machinery > AP-4 vacuole cargo adaptor complex

Genes assigned to this bin (1):
- CAN.G797.6
